Aldosterone-regulated sodium reabsorption - Moschus berezovskii (Chinese forest musk deer)
KEGG pathway mbez04960
Organism: Moschus berezovskii (Chinese forest musk deer) (Eukaryotes > Animals > Mammals > Artiodactyla)
Projected from a reference pathway through KEGG orthologs, so not all of it need apply to this organism.
Class: Organismal Systems > Excretory system

[Interactions and regulation (reference wiring, genes placed by orthology)]
  Cortisol activates NR3C2.
  NR3C2 induces expression of SCNN1A/SCNN1B/SCNN1G, SGK1, KRAS, FXYD4 and ATP1A1 group (ATP1A1, ATP1A2, ATP1A3, ATP1B4, ATP1B2, ATP1B3, ATP1B1, 129540448 [ATP1A], 129536139 [ATP1B], 129560121 [ATP1B]).
  SGK1 activates KCNJ1.
  SGK1 inhibits NEDD4L by phosphorylation.
  NEDD4L ubiquitinates SCNN1A/SCNN1B/SCNN1G.
  KRAS indirectly activates PIK3R3 group (PIK3R3, PIK3R1, PIK3R2, PIK3CB, PIK3CD).
  PIK3R3 group activates Phosphatidylinositol-3,4,5-trisphosphate.
  Phosphatidylinositol-3,4,5-trisphosphate activates PDPK1.
  PDPK1 activates SGK1 by phosphorylation.
  Aldosterone activates NR3C2.
  SFN binds NEDD4L.
  INS activates INSR.
  INSR activates IRS1.
  IRS1 activates PIK3R3 group.
  IGF1 activates INSR.

[Genes]
  HSD11B2 (129547006): LOW QUALITY PROTEIN: 11-beta-hydroxysteroid dehydrogenase type 2 [K00071; EC 1.1.1.-]
  PIK3CB (129547146): phosphatidylinositol 4,5-bisphosphate 3-kinase catalytic subunit beta isoform isoform X1 [K00922; EC 2.7.1.153]
  PIK3CD (129551508): phosphatidylinositol 4,5-bisphosphate 3-kinase catalytic subunit delta isoform isoform X1 [K00922; EC 2.7.1.153]
  129540448: sodium/potassium-transporting ATPase subunit alpha-4 [K01539; EC 7.2.2.13]
  ATP1A1 (129540728): sodium/potassium-transporting ATPase subunit alpha-1 [K01539; EC 7.2.2.13]
  ATP1A2 (129540963): sodium/potassium-transporting ATPase subunit alpha-2 [K01539; EC 7.2.2.13]
  ATP1A3 (129547302): sodium/potassium-transporting ATPase subunit alpha-3 [K01539; EC 7.2.2.13]
  ATP1B4 (129534854): protein ATP1B4 isoform X1 [K01540]
  129536139: sodium\/potassium-transporting ATPase subunit beta-3-like [K01540]
  ATP1B2 (129543146): sodium\/potassium-transporting ATPase subunit beta-2 [K01540]
  ATP1B3 (129547025): sodium\/potassium-transporting ATPase subunit beta-3 [K01540]
  ATP1B1 (129551593): sodium\/potassium-transporting ATPase subunit beta-1 [K01540]
  129560121: sodium\/potassium-transporting ATPase subunit beta-3-like [K01540]
  PIK3R3 (129540801): phosphatidylinositol 3-kinase regulatory subunit gamma isoform X1 [K02649]
  PIK3R1 (129553207): phosphatidylinositol 3-kinase regulatory subunit alpha [K02649]
  PIK3R2 (129559156): phosphatidylinositol 3-kinase regulatory subunit beta [K02649]
  PRKCA (129544793): protein kinase C alpha type isoform X1 [K02677; EC 2.7.11.13]
  MAPK1 (129542485): mitogen-activated protein kinase 1 [K04371; EC 2.7.11.24]
  MAPK3 (129545501): mitogen-activated protein kinase 3 [K04371; EC 2.7.11.24]
  INS (129548407): insulin [K04526]
  INSR (129558099): insulin receptor isoform X1 [K04527; EC 2.7.10.1]
  SCNN1A (129535675): amiloride-sensitive sodium channel subunit alpha [K04824]
  SCNN1B (129545454): amiloride-sensitive sodium channel subunit beta [K04825]
  SCNN1G (129545453): amiloride-sensitive sodium channel subunit gamma [K04827]
  KCNJ1 (129548473): potassium inwardly-rectifying channel subfamily J member 1 [K04995]
  IGF1 (129535856): insulin-like growth factor I isoform X1 [K05459]
  PDPK1 (129545284): 3-phosphoinositide-dependent protein kinase 1 isoform X1 [K06276; EC 2.7.11.1]
  SFN (129537856): 14-3-3 protein sigma [K06644]
  KRAS (129537164): GTPase KRas isoform X1 [K07827]
  NR3C2 (129542840): mineralocorticoid receptor isoform X1 [K08555]
  SGK1 (129561018): serine/threonine-protein kinase Sgk1 isoform X1 [K13302; EC 2.7.11.1]
  NEDD4L (129549878): E3 ubiquitin-protein ligase NEDD4-like isoform X1 [K13305; EC 2.3.2.26]
  NHERF2 (129545258): sodium/hydrogen exchange regulatory cofactor NHE-RF2 [K13358]
  FXYD4 (129555831): FXYD domain containing ion transport regulator 4 [K13359]
  IRS1 (129537506): insulin receptor substrate 1 [K16172]
  PRKCB (129545462): protein kinase C beta type isoform X1 [K19662; EC 2.7.11.13]
  PRKCG (129546400): protein kinase C gamma type [K19663; EC 2.7.11.13]
